Fst
Organism: Mus musculus (translated from human by orthology)
Identifier: P47931
Protein name: Follistatin

Regulation collected from pathway and interaction resources:
1. Creb1 (Cyclic AMP-responsive element-binding protein 1) activates Fst [SPIKE; PMID 17482756]
2. Signalling regulators without a cited paper, each activates Fst: Ifng [Wang]
3. Smad3 (SMAD family member 3) induces transcription of Fst [ExTRI, GEREDB, NTNU.Curated, TFactS, TRRUST, DoRothEA confidence D; PMID 11181520, 18184649, 19106105, 23567549, 24330518]
4. Ctnnb1 (Catenin beta-1) induces transcription of Fst [TFactS, TRRUST; PMID 15579438, 18948405, 24667650]
5. Gli2 (Transcription activator GLI2) induces transcription of Fst [NTNU.Curated, TFactS, TRRUST, DoRothEA confidence A; PMID 14691458, 15140221, 18319260]
6. Creb1 (Cyclic AMP-responsive element-binding protein 1) induces transcription of Fst [ExTRI, NTNU.Curated, SIGNOR; PMID 15130492, 17482756]
7. Foxl2 (Forkhead box protein L2) induces transcription of Fst [ExTRI, NTNU.Curated; PMID 19106105, 23567549]
8. Gli1 (Transcription activator GLI1) induces transcription of Fst [ExTRI, GEREDB, NTNU.Curated; PMID 18319260, 19860666]
9. Smad2 (SMAD family member 2) induces transcription of Fst [ExTRI, NTNU.Curated, TFactS; PMID 11181520, 18184649]
10. Ar (Androgen receptor) regulates transcription of Fst [HTRIdb; PMID 20610535]
11. Brca1 (Breast cancer type 1 susceptibility protein homolog) induces transcription of Fst [TRRUST; PMID 22685544]
12. Foxp3 (Forkhead box protein P3) regulates transcription of Fst [HTRIdb; PMID 20554955]
13. Lef1 (Lymphoid enhancer-binding factor 1) induces transcription of Fst [ExTRI, NTNU.Curated, SIGNOR; PMID 24344199]
14. Myod1 (Myoblast determination protein 1) induces transcription of Fst [SIGNOR; PMID 15130492]
15. Nfatc2 (Nuclear factor of activated T-cells, cytoplasmic 2) induces transcription of Fst [SIGNOR; PMID 15130492]
16. Ppara (Peroxisome proliferator-activated receptor alpha) induces transcription of Fst [ExTRI, NTNU.Curated; PMID 17592024]
17. Rela (Transcription factor p65) induces transcription of Fst [HTRI, HTRIdb, DoRothEA confidence D; PMID 18226221]
18. Sp1 induces transcription of Fst [ExTRI, NTNU.Curated; PMID 18768463]
19. Tcf4 induces transcription of Fst [TRRUST, DoRothEA confidence D; PMID 24667650]
20. Tp73 (Tumor protein p73) regulates transcription of Fst [HTRIdb; PMID 21245298]
21. Transcription factors without a cited paper, each regulates transcription of Fst: E2f4 [PAZAR, RegNetwork, TRED, DoRothEA confidence A]
22. Binding partners, no direction known: Inha [HPRD, Wang; PMID 2036994]; Txn [HINT, HuRI; PMID 12099690]